KBase model GCF_000166095.1: genome-scale metabolic model of Methanothermus fervidus DSM 2088

The model has 633 reactions, 668 metabolites and 280 genes. Metabolites by compartment: cytosol 648, extracellular space 20.
The model file names no subsystems; reactions are grouped by the subsystem or pathway that their identifiers have in BiGG, VMH, KEGG or MetaCyc, so a group may be only a fragment of its pathway.

Subsystems (reactions, genes):
- Reactions with no subsystem: 143, 49
- Purine metabolism: 35, 21
- Pyrimidine metabolism: 29, 19
- Porphyrin and chlorophyll metabolism: 29, 15
- Glycerophospholipid metabolism: 21, 2
- Exchange and demand reactions: 21, 0
- Phenylalanine, tyrosine and tryptophan biosynthesis: 18, 14
- Lipopolysaccharide biosynthesis: 16, 1
- Methane metabolism: 14, 23
- Glycine, serine and threonine metabolism: 12, 10
- Pantothenate and CoA biosynthesis: 11, 5
- Nicotinate and nicotinamide metabolism: 11, 8
- Transport: 11, 2
- Ubiquinone and other terpenoid-quinone biosynthesis: 11, 3
- Arginine and proline metabolism: 10, 6
- Histidine metabolism: 10, 10
- Terpenoid backbone biosynthesis: 10, 3
- Glycolysis / Gluconeogenesis: 10, 11
- Folate biosynthesis: 10, 2
- Lipopolysaccharide Biosynthesis / Recycling: 10, 0
- Riboflavin metabolism: 9, 4
- Alanine, aspartate and glutamate metabolism: 9, 8
- Cysteine and methionine metabolism: 9, 5
- Valine, leucine and isoleucine biosynthesis: 8, 9
- Fatty acid biosynthesis: 8, 2
- Amino sugar and nucleotide sugar metabolism: 8, 5
- Lysine biosynthesis: 7, 3
- Peptidoglycan biosynthesis: 6, 3
- Inorganic Ion Transport and Metabolism: 6, 13
- Pentose phosphate pathway: 6, 4
- Streptomycin biosynthesis: 5, 6
- Valine, leucine and isoleucine degradation: 5, 1
- Thiamine metabolism: 5, 2
- Glyoxylate and dicarboxylate metabolism: 4, 3
- Citrate cycle (TCA cycle): 4, 6
- Vitamin B6 metabolism: 4, 3
- Nitrogen metabolism: 4, 1
- Inositol phosphate metabolism: 3, 2
- Fatty Acid Degradation: 3, 1
- Pyruvate metabolism: 3, 4
- Propanoate metabolism: 3, 1
- Cofactor and Prosthetic Group Biosynthesis: 3, 2
- One carbon pool by folate: 3, 0
- Fructose and mannose metabolism: 2, 2
- Pentose and glucuronate interconversions: 2, 1
- superpathway of chorismate metabolism: 2, 1
- Citric Acid Cycle: 2, 2
- Glutathione metabolism: 2, 2
- adenosylcobalamin biosynthesis II (aerobic): 2, 1
- long-chain fatty acid activation: 2, 1
- Cell Envelope Biosynthesis: 2, 0
- Transport, Inner Membrane: 2, 0
- Valine, leucine, and isoleucine metabolism: 2, 0
- Carbon fixation in photosynthetic organisms: 2, 0
- Caffeine metabolism: 2, 0
- Alternate Carbon Metabolism: 2, 0
- Lipid A-core biosynthesis (E. coli K-12): 2, 0
- Fatty Acid Metabolism: 2, 0
- D-Glutamine and D-glutamate metabolism: 2, 0
- Oxidative Phosphorylation: 1, 2
- (aminomethyl)phosphonate degradation: 1, 1
- Transport, Vacuolar: 1, 0
- Purine and Pyrimidine Biosynthesis: 1, 3
- Peptidoglycan Metabolism: 1, 1
- Synthesis and degradation of ketone bodies: 1, 1
- Lysine degradation: 1, 0
- Galactose metabolism: 1, 2
- Oxidoreduction of electron transfer metabolites: 1, 2
- Butanoate metabolism: 1, 1
- aerobic respiration I (cytochrome c): 1, 2
- Fatty acid elongation: 1, 1
- Central Metabolism: 1, 3
- Carbon fixation pathways in prokaryotes: 1, 2
- Channel-type facilitator: 1, 1
- superpathway of histidine, purine, and pyrimidine biosynthesis: 1, 3
- Fatty acid activation: 1, 1
- Phenylalanine metabolism: 1, 2
- D-arabinose degradation II: 1, 0
- Nucleotide Salvage Pathway: 1, 0
- Pyridoxine Metabolism: 1, 0
- Redox Metabolism: 1, 0
- L-proline biosynthesis II (from arginine): 1, 0
- L-isoleucine degradation I: 1, 0
- Fatty acid synthesis: 1, 0
- superpathway of purines degradation in plants: 1, 0
- Threonine and Lysine Metabolism: 1, 0
- Teichoic acid biosynthesis: 1, 0
- Sulfur metabolism: 1, 0
- beta-Alanine metabolism: 1, 0
- D-Alanine metabolism: 1, 0
- Nucleotides and nucleic acids: 1, 0
- Toluene degradation: 1, 0
- L-lysine biosynthesis I: 1, 0

Biomass reaction GramNegativeBiomass auto biomass: 35.5403 H2O + 40.1102 ATP + 0.00309647 NAD + 0.00309647 NADP + 0.00309647 CoA + 0.00309647 FAD + 0.00309647 Pyridoxal phosphate + 0.00309647 S-Adenosyl-L-methionine + 0.219088 L-Glutamate + 0.00309647 Heme + 0.00309647 Mn2+ + 0.50987 Glycine + 0.00309647 Zn2+ + 0.427934 L-Alanine + 0.135407 GTP + 0.285438 L-Lysine + 0.200831 L-Aspartate + 0.00309647 GSH + 0.00309647 Sulfate + 0.246697 L-Arginine + 0.0841036 CTP + 0.219088 L-Glutamine + 0.179456 L-Serine + 0.00309647 TPP + 0.00309647 Cu2+ + 0.127801 L-Methionine + 0.0908319 UTP + 0.00309647 Ca2+ + 0.0472019 L-Tryptophan + 0.154519 L-Phenylalanine + 0.120677 L-Tyrosine + 0.0761465 L-Cysteine + 0.00309647 Tetrahydrofolate + 0.00309647 Cl- + 0.375389 L-Leucine + 0.0219204 dATP + 0.00309647 Putrescine + 0.0792636 L-Histidine + 0.184355 L-Proline + 0.200831 L-Asparagine + 0.00309647 Co2+ + 0.352233 L-Valine + 0.211073 L-Threonine + 0.00309647 Calomide + 0.00309647 10-Formyltetrahydrofolate + 0.00309647 K+ + 0.00309647 Riboflavin + 0.010127 dGTP + 0.00309647 Mg + 0.00309647 Spermidine + 0.241799 L-Isoleucine + 0.00309647 5-Methyltetrahydrofolate + 0.010127 dCTP + 0.0219204 TTP + 0.00309647 Siroheme + 0.0250106 Bactoprenyl diphosphate + 0.00309647 Fe2+ + 0.00309647 fe3 + 0.00309647 ACP + 0.00309647 2-Demethylmenaquinone 8 + 0.0250106 core oligosaccharide lipid A + 0.00309647 Menaquinone 8 + 0.010648 phosphatidylethanolamine dioctadecanoyl + 0.010648 Phosphatidylglycerol dioctadecanoyl + 0.00309647 Ubiquinone-8 + 0.0250106 Peptidoglycan polymer (n subunits) + 0.010648 Diisoheptadecanoylphosphatidylethanolamine + 0.010648 Dianteisoheptadecanoylphosphatidylethanolamine + 0.010648 Diisoheptadecanoylphosphatidylglycerol + 0.010648 Dianteisoheptadecanoylphosphatidylglycerol + 0.010648 Stearoylcardiolipin (B. subtilis) + 0.010648 Isoheptadecanoylcardiolipin (B. subtilis) + 0.010648 Anteisoheptadecanoylcardiolipin (B. subtilis) + Protein biosynthesis + DNA replication + RNA transcription => 40 ADP + 39.9969 Phosphate + 0.484613 PPi + 40 H+ + 0.00309647 Dimethylbenzimidazole + 0.00309647 Cobinamide + Biomass + 0.00309647 apo-ACP + 0.0250106 Peptidoglycan polymer (n-1 subunits)